Organism: Glutamicibacter creatinolyticus. Proteins placed by automatic annotation (unreviewed entries).

Sub-pathway: XMP from IMP
Step 1 of 1: IMP dehydrogenase (EC 1.1.1.205). Genes: guaB (GcLGCM259_2019, A0A5B7WWS7)
  IMP + NAD(+) + H2O = XMP + NADH + H(+) [RHEA:11708]

Pathway: XMP biosynthesis via de novo pathway (purine metabolism) in Glutamicibacter creatinolyticus.
